Pathway: Monobactam biosynthesis - Terrirhizobium terrae
KEGG pathway asit00261
Organism: Terrirhizobium terrae (Prokaryotes > Bacteria > Alphaproteobacteria > Terrirhizobium)
Genes are placed on KEGG's reference pathway by orthology. The organism may not use every step.
Class: Metabolism > Biosynthesis of other secondary metabolites

Monobactams are beta-lactam antibiotics containing a monocyclic beta-lactam nucleus, which is structurally different from penicillin and cephalosporin core structures with another fused ring. This diagram shows biosynthesis of nocardicin A, a naturally occurring monobactam, via the pentapeptide formed by condensation of L-4-hydroxyphenylglycine (L-pHPG), L-arginine and L-serine. Other naturally occurring monobactams are also shown but the biosynthetic pathway is not yet fully characterized. Sulfazecin and other 3-aminomonobactamic acid derivatives are derived from serine or threonine, and tabtoxinine-beta-lactam is a phytotoxin. Aztreonam, a synthetic monobactam originally isolated as SQ 26,180 from Chromobacterium violaceum, is the first clinically used monobactam.

## Reactions
Pyruvate + L-Aspartate 4-semialdehyde => (2S,4S)-4-Hydroxy-2,3,4,5-tetrahydrodipicolinate. L-Aspartate 4-semialdehyde + Pyruvate <=> (2S,4S)-4-Hydroxy-2,3,4,5-tetrahydrodipicolinate + H2O (R10147, EC 4.3.3.7). Catalysed by 4-hydroxy-tetrahydrodipicolinate synthase: N7E02_00265, N7E02_01265.
(2S,4S)-4-Hydroxy-2,3,4,5-tetrahydrodipicolinate => 2,3,4,5-Tetrahydrodipicolinate. 2,3,4,5-Tetrahydrodipicolinate + NAD+ + H2O <=> (2S,4S)-4-Hydroxy-2,3,4,5-tetrahydrodipicolinate + NADH + H+ (R04198, EC 1.17.1.8). Catalysed by 4-hydroxy-tetrahydrodipicolinate reductase: dapB (N7E02_16465).
(2S,4S)-4-Hydroxy-2,3,4,5-tetrahydrodipicolinate => 2,3,4,5-Tetrahydrodipicolinate. 2,3,4,5-Tetrahydrodipicolinate + NADP+ + H2O <=> (2S,4S)-4-Hydroxy-2,3,4,5-tetrahydrodipicolinate + NADPH + H+ (R04199, EC 1.17.1.8). Catalysed by 4-hydroxy-tetrahydrodipicolinate reductase: dapB.

## Other genes on the map
N7E02_15015: aspartate-semialdehyde dehydrogenase [K00133; EC 1.2.1.11]
